Quorum sensing - Nocardioides sp. JS614
KEGG pathway nca02024
Organism: Nocardioides sp. JS614 (Prokaryotes > Bacteria > Actinomycetota > Nocardioides)
Projected from a reference pathway through KEGG orthologs, so not all of it need apply to this organism.
Class: Cellular Processes > Cellular community - prokaryotes

[Genes]
  Noca_4528: anthranilate synthase, component II [K01658; EC 4.1.3.27]
  Noca_3096: 3-deoxy-D-arabinoheptulosonate-7-phosphate synthase [K01626; EC 2.5.1.54]
  Noca_4529: Anthranilate synthase component I and chorismate binding protein [K13063; EC 2.6.1.86]
  Noca_1865: response regulator receiver [K07667]
  Noca_4422: response regulator receiver [K07667]
  Noca_0399: deoxyribose-phosphate aldolase/phospho-2-dehydro-3-deoxyheptonate aldolase [K08321; EC 2.3.1.245]
  Noca_3216: extracellular solute-binding protein, family 1 [K02055]
  Noca_2068: putative secreted protein [K02055]
  Noca_3214: binding-protein-dependent transport systems inner membrane component [K02053]
  Noca_2070: binding-protein-dependent transport systems inner membrane component [K02053]
  Noca_3215: binding-protein-dependent transport systems inner membrane component [K02054]
  Noca_2069: binding-protein-dependent transport systems inner membrane component [K02054]
  Noca_3217: spermidine/putrescine ABC transporter ATPase subunit [K02052]
  Noca_2071: ABC transporter related protein [K02052]
  Noca_1842: amino acid/amide ABC transporter substrate-binding protein, HAAT family [K01999]
  Noca_0851: amino acid/amide ABC transporter substrate-binding protein, HAAT family [K01999]
  Noca_3017: amino acid/amide ABC transporter substrate-binding protein, HAAT family [K01999]
  Noca_4443: amino acid/amide ABC transporter substrate-binding protein, HAAT family [K01999]
  Noca_4127: amino acid/amide ABC transporter substrate-binding protein, HAAT family [K01999]
  Noca_4105: amino acid/amide ABC transporter substrate-binding protein, HAAT family [K01999]
  Noca_4117: amino acid/amide ABC transporter substrate-binding protein, HAAT family [K01999]
  Noca_2114: amino acid/amide ABC transporter substrate-binding protein, HAAT family [K01999]
  Noca_2148: amino acid/amide ABC transporter substrate-binding protein, HAAT family [K01999]
  Noca_1183: amino acid/amide ABC transporter substrate-binding protein, HAAT family [K01999]
  Noca_0218: amino acid/amide ABC transporter substrate-binding protein, HAAT family [K01999]
  Noca_1838: amino acid/amide ABC transporter membrane protein 1, HAAT family [K01997]
  Noca_0852: amino acid/amide ABC transporter membrane protein 1, HAAT family [K01997]
  Noca_3013: amino acid/amide ABC transporter membrane protein 1, HAAT family [K01997]
  Noca_4442: amino acid/amide ABC transporter membrane protein 1, HAAT family [K01997]
  Noca_4104: amino acid/amide ABC transporter membrane protein 1, HAAT family [K01997]
  Noca_4115: amino acid/amide ABC transporter membrane protein 1, HAAT family [K01997]
  Noca_4122: amino acid/amide ABC transporter membrane protein 1, HAAT family [K01997]
  Noca_0217: amino acid/amide ABC transporter membrane protein 1, HAAT family [K01997]
  Noca_2113: amino acid/amide ABC transporter membrane protein 1, HAAT family [K01997]
  Noca_2147: amino acid/amide ABC transporter membrane protein 1, HAAT family [K01997]
  Noca_4017: amino acid/amide ABC transporter membrane protein 2, HAAT family / amino acid/amide ABC transporter membrane protein 1, HAAT family [K01997]
  Noca_1179: amino acid/amide ABC transporter membrane protein 1, HAAT family [K01997]
  Noca_2112: amino acid/amide ABC transporter membrane protein 2, HAAT family [K01998]
  Noca_1839: amino acid/amide ABC transporter membrane protein 2, HAAT family [K01998]
  Noca_0853: amino acid/amide ABC transporter membrane protein 2, HAAT family [K01998]
  Noca_3014: amino acid/amide ABC transporter membrane protein 2, HAAT family [K01998]
  Noca_4441: amino acid/amide ABC transporter membrane protein 2, HAAT family / amino acid/amide ABC transporter ATP-binding protein 1, HAAT family [K01995]
  Noca_4103: amino acid/amide ABC transporter ATP-binding protein 1, HAAT family / amino acid/amide ABC transporter membrane protein 2, HAAT family [K01995]
  Noca_0216: amino acid/amide ABC transporter ATP-binding protein 1, HAAT family / amino acid/amide ABC transporter membrane protein 2, HAAT family [K01995]
  Noca_2146: amino acid/amide ABC transporter ATP-binding protein 1, HAAT family / amino acid/amide ABC transporter membrane protein 2, HAAT family [K01995]
  Noca_4113: amino acid/amide ABC transporter ATP-binding protein 1, HAAT family [K01995]
  Noca_2111: amino acid/amide ABC transporter ATP-binding protein 1, HAAT family [K01995]
  Noca_3015: amino acid/amide ABC transporter ATP-binding protein 1, HAAT family [K01995]
  Noca_4016: amino acid/amide ABC transporter ATP-binding protein 1, HAAT family [K01995]
  Noca_4124: amino acid/amide ABC transporter ATP-binding protein 1, HAAT family [K01995]
  Noca_1840: amino acid/amide ABC transporter ATP-binding protein 1, HAAT family [K01995]
  Noca_0854: amino acid/amide ABC transporter ATP-binding protein 1, HAAT family [K01995]
  Noca_4112: amino acid/amide ABC transporter ATP-binding protein 2, HAAT family [K01996]
  Noca_1841: amino acid/amide ABC transporter ATP-binding protein 2, HAAT family [K01996]
  Noca_3016: amino acid/amide ABC transporter ATP-binding protein 2, HAAT family [K01996]
  Noca_4015: amino acid/amide ABC transporter ATP-binding protein 2, HAAT family [K01996]
  Noca_4102: amino acid/amide ABC transporter ATP-binding protein 2, HAAT family [K01996]
  Noca_4440: amino acid/amide ABC transporter ATP-binding protein 2, HAAT family [K01996]
  Noca_4125: urea ABC transporter ATP-binding protein [K01996]
  Noca_2110: amino acid/amide ABC transporter ATP-binding protein 2, HAAT family [K01996]
  Noca_0090: beta-lactamase domain protein [K13075; EC 3.1.1.81]
  Noca_4335: AMP-dependent synthetase and ligase [K01897; EC 6.2.1.3]
  Noca_2616: AMP-dependent synthetase and ligase [K01897; EC 6.2.1.3]
  Noca_3113: AMP-dependent synthetase and ligase [K01897; EC 6.2.1.3]
  Noca_2618: AMP-dependent synthetase and ligase [K01897; EC 6.2.1.3]
  Noca_0491: AMP-dependent synthetase and ligase [K01897; EC 6.2.1.3]
  Noca_1894: AMP-dependent synthetase and ligase [K01897; EC 6.2.1.3]
  Noca_2987: AMP-dependent synthetase and ligase [K01897; EC 6.2.1.3]
  Noca_1641: cyclic nucleotide-binding protein [K10914]
  Noca_0339: transcriptional regulator [K10914]
  Noca_0165: cyclic nucleotide-binding protein [K10914]
  Noca_2491: glycoside hydrolase, family 26 [K01218; EC 3.2.1.78]
  Noca_0866: GTP cyclohydrolase II [K01497; EC 3.5.4.25]
  Noca_1684: GTP cyclohydrolase II [K01497; EC 3.5.4.25]
  Noca_2447: diaminohydroxyphosphoribosylaminopyrimidine deaminase / 5-amino-6-(5-phosphoribosylamino)uracil reductase [K11752; EC 3.5.4.26, 1.1.1.193]
  Noca_2400: extracellular solute-binding protein, family 5 [K02035]
  Noca_4082: extracellular solute-binding protein, family 5 [K02035]
  Noca_4093: binding-protein-dependent transport systems inner membrane component [K02033]
  Noca_2401: binding-protein-dependent transport systems inner membrane component [K02033]
  Noca_4092: binding-protein-dependent transport systems inner membrane component [K02034]
  Noca_2399: binding-protein-dependent transport systems inner membrane component [K02034]
  Noca_2402: oligopeptide/dipeptide ABC transporter, ATPase subunit [K02031]
  Noca_4091: oligopeptide/dipeptide ABC transporter, ATPase subunit [K02031]
  Noca_4090: oligopeptide/dipeptide ABC transporter, ATPase subunit [K02032]
  Noca_2403: oligopeptide/dipeptide ABC transporter, ATPase subunit [K02032]
  Noca_4697: 60 kDa inner membrane insertion protein [K03217]
  Noca_3323: peptidase S8 and S53, subtilisin, kexin, sedolisin [K14645; EC 3.4.21.-]
  Noca_0694: preprotein translocase, SecE subunit [K03073]
  Noca_2533: protein translocase subunit secG [K03075]
  Noca_3885: protein translocase subunit secY/sec61 alpha [K03076]
  Noca_2388: protein translocase subunit yajC [K03210]
  Noca_1440: protein translocase subunit secA [K03070; EC 7.4.2.8]
  Noca_3270: signal recognition particle-docking protein FtsY [K03110]
  Noca_3266: signal recognition particle subunit FFH/SRP54 (srp54) [K03106; EC 3.6.5.4]
  Noca_3201: phosphoesterase [K01114; EC 3.1.4.3]
